Organism: Lupinus albus
Source: MapMan bin assignment (PLAZA 5.0)

Genes assigned to this bin (1):
- Lalb_Chr01g0006431

MapMan bin: Photosynthesis > photophosphorylation > cytochrome b6/f complex > assembly > CCS cytochrome f/c6 maturation system (system II) > assembly factor (Ccs5/CcdA)
Identifier: 1.1.2.9.2.3
Parent bin: Photosynthesis > photophosphorylation > cytochrome b6/f complex > assembly > CCS cytochrome f/c6 maturation system (system II)
